EMBL GEMs Halothiobacillus neapolitanus c2: Membrane Lipid Metabolism
Organism: Halothiobacillus neapolitanus c2
36 reactions and 18 genes.
The model file names no subsystems; reactions are grouped by the subsystem or pathway that their identifiers have in BiGG, VMH, KEGG or MetaCyc, so a group may be only a fragment of its pathway.

1. Acyl-CoA dehydrogenase (hexanoyl-CoA) (ACOAD2f), EC 1.3.99.3
   FAD + Hexanoyl-CoA (n-C6:0CoA) <=> FADH2 + Trans-Hex-2-enoyl-CoA  (cytosol)

2. 3-hydroxyacyl-CoA dehydratase (3-hydroxyhexanoyl-CoA) (ECOAH2), EC 4.2.1.74
   (S)-3-Hydroxyhexanoyl-CoA <=> H2O + Trans-Hex-2-enoyl-CoA  (cytosol)

3. Acyl-CoA dehydrogenase (tetradecanoyl-CoA) (ACOAD6f), EC 1.3.99.3
   FAD + Tetradecanoyl-CoA (n-C14:0CoA) <=> FADH2 + Trans-Tetradec-2-enoyl-CoA  (cytosol)

4. 3-hydroxyacyl-CoA dehydratase (3-hydroxytetradecanoyl-CoA) (ECOAH6), EC 4.2.1.74
   (S)-3-Hydroxytetradecanoyl-CoA <=> H2O + Trans-Tetradec-2-enoyl-CoA  (cytosol)

5. 3-cis-2-trans-enoyl-CoA isomerase (CTECOAI7), EC 5.3.3.8
   Hexadecenoyl-CoA (n-C16:1CoA) <=> Trans-Hexadec-2-enoyl-CoA  (cytosol)
   Genes: WP_012823996.1

6. Acyl-CoA dehydrogenase (hexadecanoyl-CoA) (ACOAD7f), EC 1.3.99.3
   FAD + Palmitoyl-CoA (n-C16:0CoA) <=> FADH2 + Trans-Hexadec-2-enoyl-CoA  (cytosol)

7. 3-cis-2-trans-enoyl-CoA isomerase (CTECOAI8), EC 5.3.3.8
   Octadecenoyl-CoA (n-C18:1CoA) <=> Trans-Octadec-2-enoyl-CoA  (cytosol)
   Genes: WP_012823996.1

8. 3-hydroxyacyl-CoA dehydratase (3-hydroxyoctadecanoyl-CoA) (ECOAH8), EC 4.2.1.134
   (S)-3-Hydroxyoctadecanoyl-CoA <=> H2O + Trans-Octadec-2-enoyl-CoA  (cytosol)

9. 3-hydroxyacyl-CoA dehydrogenase (3-oxohexanoyl-CoA) (HACD2i), EC 1.1.1.35
   (S)-3-Hydroxyhexanoyl-CoA + NAD+ => 3-Oxohexanoyl-CoA + H+ + NADH  (cytosol)
   Genes: WP_012823996.1

10. Acetyl-CoA C-acyltransferase (butanoyl-CoA) (r) (ACACT2r), EC 2.3.1.9
   Acetyl-CoA + Butanoyl-CoA <=> 3-Oxohexanoyl-CoA + CoA  (cytosol)

11. 3-hydroxyacyl-CoA dehydrogenase (3-oxotetradecanoyl-CoA) (HACD6i), EC 1.1.1.35
   (S)-3-Hydroxytetradecanoyl-CoA + NAD+ => 3-Oxotetradecanoyl-CoA + H+ + NADH  (cytosol)
   Genes: WP_012823996.1

12. Acetyl-CoA C-acyltransferase (dodecanoyl-CoA) (r) (ACACT6r), EC 2.3.1.9
   Acetyl-CoA + Dodecanoyl-CoA (n-C12:0CoA) <=> 3-Oxotetradecanoyl-CoA + CoA  (cytosol)

13. 3-hydroxyacyl-CoA dehydrogenase (3-oxooctadecanoyl-CoA) (HACD8i), EC 1.1.1.35
   (S)-3-Hydroxyoctadecanoyl-CoA + NAD+ => 3-Oxooctadecanoyl-CoA + H+ + NADH  (cytosol)
   Genes: WP_012823996.1

14. Acetyl-CoA acyltransferase (hexadecanoyl-CoA), (r) (ACACT8r)
   3-Oxooctadecanoyl-CoA + CoA <=> Acetyl-CoA + Palmitoyl-CoA (n-C16:0CoA)  (cytosol)

15. Acetyl-CoA carboxylase (ACCOAC), EC 6.4.1.2
   Acetyl-CoA + ATP + Bicarbonate => ADP + H+ + Malonyl-CoA + Phosphate  (cytosol)
   Genes: WP_012824007.1 and WP_012824029.1 and WP_012824238.1 and WP_012824239.1

16. Malonyl-CoA-ACP transacylase (MCOATA), EC 2.3.1.86
   Acyl carrier protein + Malonyl-CoA <=> CoA + Malonyl-[acyl-carrier protein]  (cytosol)
   Genes: WP_012824780.1 or (WP_012824778.1 and WP_012824780.1)

17. Fatty acid biosynthesis (n-C12:0) (C120SN)
   Acetoacetyl-ACP + 14 H+ + 4 Malonyl-[acyl-carrier protein] + 10 NADPH => 4 Acyl carrier protein + 4 CO2 + Dodecanoyl-ACP (n-C12:0ACP) + 5 H2O + 10 NADP+  (cytosol)
   Genes: (WP_012823285.1 and WP_012823856.1 and WP_012824777.1 and WP_012824779.1) or (WP_012823285.1 and WP_012824777.1 and WP_012824779.1 and WP_081441188.1)

18. Acetyl-CoA ACP transacylase (ACOATA), EC 2.3.1.86
   Acyl carrier protein + Acetyl-CoA <=> Acetyl-ACP + CoA  (cytosol)
   Genes: WP_012823828.1 or WP_012823855.1 or WP_012824662.1 or WP_041601094.1 or (WP_012824662.1 and WP_012824778.1)

19. Beta-ketoacyl-ACP synthase (KAS14), EC 2.3.1.86
   Acetyl-ACP + H+ + Malonyl-[acyl-carrier protein] => Acyl carrier protein + Acetoacetyl-ACP + CO2  (cytosol)
   Genes: WP_012822965.1 or WP_012823828.1 or WP_012823855.1 or WP_012824777.1 or WP_041601094.1

20. Fatty acid biosynthesis (n-C14:0) (C140SN)
   Acetoacetyl-ACP + 17 H+ + 5 Malonyl-[acyl-carrier protein] + 12 NADPH => 5 Acyl carrier protein + 5 CO2 + 6 H2O + Myristoyl-ACP (n-C14:0ACP) + 12 NADP+  (cytosol)
   Genes: (WP_012823285.1 and WP_012823856.1 and WP_012824777.1 and WP_012824779.1) or (WP_012823285.1 and WP_012824777.1 and WP_012824779.1 and WP_081441188.1)

21. Fatty acid biosynthesis (n-C16:0) (C160SN)
   Acetoacetyl-ACP + 20 H+ + 6 Malonyl-[acyl-carrier protein] + 14 NADPH => 6 Acyl carrier protein + 6 CO2 + 7 H2O + 14 NADP+ + Palmitoyl-ACP (n-C16:0ACP)  (cytosol)
   Genes: (WP_012823285.1 and WP_012823856.1 and WP_012824777.1 and WP_012824779.1) or (WP_012823285.1 and WP_012824777.1 and WP_012824779.1 and WP_081441188.1)

22. 3-hydroxy-myristoyl-ACP synthesis (KAS16)
   Dodecanoyl-ACP (n-C12:0ACP) + 2 H+ + Malonyl-[acyl-carrier protein] + NADPH => (R)-3-Hydroxytetradecanoyl-[acyl-carrier protein] + Acyl carrier protein + CO2 + NADP+  (cytosol)
   Genes: WP_012824777.1 and WP_012824779.1

23. Beta-ketoacyl-ACP synthase (2) (KAS15), EC 2.3.1.180
   Acetyl-CoA + H+ + Malonyl-[acyl-carrier protein] => Acetoacetyl-ACP + CO2 + CoA  (cytosol)
   Genes: WP_012824662.1 or WP_041601094.1

24. Malonyl-ACP decarboxylase (MACPD), EC 4.1.1.87
   H+ + Malonyl-[acyl-carrier protein] => Acetyl-ACP + CO2  (cytosol)
   Genes: WP_012822965.1 or WP_012823855.1 or WP_041601094.1

25. CDP-Diacylglycerol pyrophostatase (Ecoli) (CDAPPA_EC)
   H2O + 0.02 CDPdiacylglycerol (E coli) => CMP + 2 H+ + 0.02 Phosphatidate (E.coli)  (cytosol)

26. CDP-Diacylglycerol synthetase (Ecoli) (DASYN_EC)
   CTP + H+ + 0.02 Phosphatidate (E.coli) <=> Diphosphate + 0.02 CDPdiacylglycerol (E coli)  (cytosol)
   Genes: WP_012824315.1

27. 3-hydroxyacyl-CoA dehydrogenase (acetoacetyl-CoA) (HACD1), EC 1.1.1.35
   Acetoacetyl-CoA + H+ + NADH <=> (S)-3-Hydroxybutanoyl-CoA + NAD+  (cytosol)

28. 3-hydroxyacyl-CoA dehydrogenase (acetoacetyl-CoA) (HACD1i), EC 1.1.1.35
   (S)-3-Hydroxybutanoyl-CoA + NAD+ => Acetoacetyl-CoA + H+ + NADH  (cytosol)
   Genes: WP_012823996.1

29. 3-hydroxyacyl-CoA dehydrogenase (3-oxooctanoyl-CoA) (HACD3), EC 1.1.1.35
   3-Oxooctanoyl-CoA + H+ + NADH <=> (S)-3-Hydroxyoctanoyl-CoA + NAD+  (cytosol)

30. 3-hydroxyacyl-CoA dehydrogenase (3-oxooctanoyl-CoA) (HACD3i), EC 1.1.1.35
   (S)-3-Hydroxyoctanoyl-CoA + NAD+ => 3-Oxooctanoyl-CoA + H+ + NADH  (cytosol)
   Genes: WP_012823996.1

31. 3-hydroxyacyl-CoA dehydrogenase (3-oxodecanoyl-CoA) (HACD4), EC 1.1.1.35
   3-Oxodecanoyl-CoA + H+ + NADH <=> (S)-3-Hydroxydecanoyl-CoA + NAD+  (cytosol)

32. 3-hydroxyacyl-CoA dehydrogenase (3-oxodecanoyl-CoA) (HACD4i), EC 1.1.1.35
   (S)-3-Hydroxydecanoyl-CoA + NAD+ => 3-Oxodecanoyl-CoA + H+ + NADH  (cytosol)
   Genes: WP_012823996.1

33. 3-hydroxyacyl-CoA dehydrogenase (3-oxododecanoyl-CoA) (HACD5), EC 1.1.1.35
   3-Oxododecanoyl-CoA + H+ + NADH <=> (S)-3-Hydroxydodecanoyl-CoA + NAD+  (cytosol)

34. 3-hydroxyacyl-CoA dehydrogenase (3-oxododecanoyl-CoA) (HACD5i), EC 1.1.1.35
   (S)-3-Hydroxydodecanoyl-CoA + NAD+ => 3-Oxododecanoyl-CoA + H+ + NADH  (cytosol)
   Genes: WP_012823996.1

35. 3-hydroxyacyl-CoA dehydrogenase (3-oxohexadecanoyl-CoA) (HACD7), EC 1.1.1.35
   3-Oxohexadecanoyl-CoA + H+ + NADH <=> (S)-3-Hydroxyhexadecanoyl-CoA + NAD+  (cytosol)

36. 3-hydroxyacyl-CoA dehydrogenase (3-oxohexadecanoyl-CoA) (HACD7i), EC 1.1.1.35
   (S)-3-Hydroxyhexadecanoyl-CoA + NAD+ => 3-Oxohexadecanoyl-CoA + H+ + NADH  (cytosol)
   Genes: WP_012823996.1

Genes: WP_012824007.1, WP_012824029.1, WP_012824238.1, WP_012824239.1, WP_012823828.1, WP_012823855.1, WP_012824662.1, WP_041601094.1, WP_012824778.1, WP_012823285.1, WP_012823856.1, WP_012824777.1, WP_012824779.1, WP_081441188.1, WP_012823996.1, WP_012824315.1, WP_012822965.1, WP_012824780.1